UDP-alpha-D-glucuronate biosynthesis in Polymorphobacter multimanifer

Class: Nucleotide-sugar biosynthesis. Proteins placed by automatic annotation (unreviewed entries).

Sub-pathway: UDP-alpha-D-glucuronate from UDP-alpha-D-glucose
Step 1 of 1: UDP-glucose 6-dehydrogenase (EC 1.1.1.22). Genes: FHS79_001707 (A0A841LEZ3)
  UDP-alpha-D-glucose + 2 NAD(+) + H2O = UDP-alpha-D-glucuronate + 2 NADH + 3 H(+) [RHEA:23596]
